Lipoprotein biosynthesis (signal peptide cleavage) in Rahnella sikkimica

Class: Protein modification. Proteins placed by automatic annotation (unreviewed entries).

Other members. Genes: lspA (BV494_13680, A0A2L1USI6)
